One subsystem of Gut microbiome atlas model msp_0998, a genome-scale metabolic model of unclassified Candidatus Gastranaerophilales (metagenomic species pangenome msp_0998): 12 reactions.
The model file names no subsystems; reactions are grouped by the subsystem or pathway that their identifiers have in BiGG, VMH, KEGG or MetaCyc, so a group may be only a fragment of its pathway.

reaction | equation | compartment | EC | gene rule | PMID
ATP:L-aspartate 4-phosphotransferase | ATP + L-Aspartate + H+ ⇌ ADP + 4-Phospho-L-aspartate | cytosol | 2.7.2.4 | - | -
L-Aspartate-4-semialdehyde:NADP+ oxidoreductase (phosphorylating) | NADP + Phosphate + L-Aspartate4-semialdehyde ⇌ NADPH + 4-Phospho-L-aspartate | cytosol | 1.2.1.11 | - | -
L-Cystathionine Lysteine-lyase (deaminating) | H2O + Cystathionine ⇌ NH3 + L-Cysteine + 2-Oxobutyrate | cytosol | 4.4.1.1 | - | -
L-Homoserine:NAD+ oxidoreductase | NADH + H+ + L-Aspartate4-semialdehyde → NAD + L-Homoserine | cytosol | 1.1.1.3 | - | -
ATP:L-homoserine O-phosphotransferase | ATP + L-Homoserine → ADP + O-Phospho-L-homoserine | cytosol | 2.7.1.39 | - | -
O-Phospho-L-homoserine phospho-lyase (adding water) | H2O + O-Phospho-L-homoserine → Phosphate + H+ + L-Threonine | cytosol | 4.2.3.1, 4.2.99.2 | - | -
L-Homoserine:NADP+ oxidoreductase | NADPH + H+ + L-Aspartate4-semialdehyde → NADP + L-Homoserine | cytosol | 1.1.1.3 | - | -
L-serine ammonia-lyase | L-Serine → NH3 + Pyruvate | cytosol | 4.2.1.13, 4.3.1.15, 4.3.1.17, 4.3.1.19 | - | -
5,10-Methylenetetrahydrofolate:glycine hydroxymethyltransferase | H2O + Glycine + 5-10-Methylenetetrahydrofolate ⇌ L-Serine + Tetrahydrofolate | cytosol | 2.1.2.1 | - | -
S-aminomethyldihydrolipoylprotein:(6S)-tetrahydrofolate | Tetrahydrofolate + S-Aminomethyldihydrolipoylprotein ⇌ NH3 + 5-10-Methylenetetrahydrofolate + Dihydrolipolprotein | cytosol | 2.1.2.10 | - | -
dihydrolipoylprotein:NAD+ oxidoreductase | NAD + Dihydrolipolprotein ⇌ NADH + H+ + Lipoylprotein | cytosol | 1.8.1.4 | - | -
glycine:lipoylprotein oxidoreductase (decarboxylating and | Glycine + H+ + Lipoylprotein → CO2 + S-Aminomethyldihydrolipoylprotein | cytosol | 1.4.4.2 | - | -

Subsystem: Glycine, serine and threonine metabolism